Retinol metabolism in Podarcis muralis

Class: Cofactor metabolism. Proteins placed by automatic annotation (unreviewed entries).

Member: NADP-retinol dehydrogenase (EC 1.1.1.300). Genes: RDH10 (A0A670IIK3)
  all-trans-retinol + NADP(+) = all-trans-retinal + NADPH + H(+) [RHEA:25033]
